Glyoxylate and dicarboxylate metabolism - Methylocystis bryophila
KEGG pathway mbry00630
Organism: Methylocystis bryophila (Prokaryotes > Bacteria > Alphaproteobacteria > Methylocystis)
Genes are placed on KEGG's reference pathway by orthology. The organism may not use every step.
Class: Metabolism > Carbohydrate metabolism

[Propanoyl-CoA metabolism, propanoyl-CoA => succinyl-CoA (module M00741, complete in this genome)]
Step 1: Propanoyl-CoA => (S)-Methylmalonyl-CoA. ATP + Propanoyl-CoA + HCO3- <=> ADP + Orthophosphate + (S)-Methylmalonyl-CoA (R01859, EC 6.4.1.3). Catalysed by propionyl-CoA carboxylase alpha subunit: B1812_15435; propionyl-CoA carboxylase beta subunit: B1812_10815.
Step 2: (S)-Methylmalonyl-CoA => (R)-Methylmalonyl-CoA. (R)-Methylmalonyl-CoA <=> (S)-Methylmalonyl-CoA (R02765, EC 5.1.99.1). Catalysed by methylmalonyl-CoA/ethylmalonyl-CoA epimerase: B1812_01100.
Step 3: (R)-Methylmalonyl-CoA <=> Succinyl-CoA (R00833, EC 5.4.99.2). Catalysed by methylmalonyl-CoA mutase: B1812_09640, B1812_11465.

[Ethylmalonyl pathway (module M00373, partly present)]
Step 1: Acetyl-CoA => Acetoacetyl-CoA. 2 Acetyl-CoA <=> CoA + Acetoacetyl-CoA (R00238, EC 2.3.1.9). Catalysed by acetyl-CoA C-acetyltransferase: B1812_02625, B1812_13220, B1812_16415.
Step 2: Acetoacetyl-CoA => (R)-3-Hydroxybutanoyl-CoA. (R)-3-Hydroxybutanoyl-CoA + NADP+ <=> Acetoacetyl-CoA + NADPH + H+ (R01977, EC 1.1.1.36). Catalysed by acetoacetyl-CoA reductase: B1812_02630.
Step 3: (R)-3-Hydroxybutanoyl-CoA => Crotonoyl-CoA. (R)-3-Hydroxybutanoyl-CoA <=> Crotonoyl-CoA + H2O (R03027, EC 4.2.1.55). Catalysed by 3-hydroxybutyryl-CoA dehydratase: B1812_16275.
Step 4: Crotonoyl-CoA => (2S)-Ethylmalonyl-CoA. (2S)-Ethylmalonyl-CoA + NADP+ <=> Crotonoyl-CoA + CO2 + NADPH + H+ (R09291, EC 1.3.1.85). Catalysed by crotonyl-CoA carboxylase/reductase: B1812_02315.
Step 5: (2S)-Ethylmalonyl-CoA <=> (2R)-Ethylmalonyl-CoA (R09979, EC 5.1.99.1). Catalysed by methylmalonyl-CoA/ethylmalonyl-CoA epimerase: B1812_01100.
Step 6: (2R)-Ethylmalonyl-CoA <=> (2S)-Methylsuccinyl-CoA (R09292, EC 5.4.99.63). Catalysed by ethylmalonyl-CoA mutase: B1812_17295.
Step 7: (2S)-Methylsuccinyl-CoA => 2-Methylfumaryl-CoA. (2S)-Methylsuccinyl-CoA + Electron-transferring flavoprotein <=> 2-Methylfumaryl-CoA + Reduced electron-transferring flavoprotein (R09293, EC 1.3.8.12). Catalysed by (2S)-methylsuccinyl-CoA dehydrogenase: B1812_14845.
Step 8: 2-Methylfumaryl-CoA => L-erythro-3-Methylmalyl-CoA. L-erythro-3-Methylmalyl-CoA <=> 2-Methylfumaryl-CoA + H2O (R05076, EC 4.2.1.148). Catalysed by 2-methylfumaryl-CoA hydratase: B1812_00605.
Step 9: L-erythro-3-Methylmalyl-CoA => Propanoyl-CoA + Glyoxylate. Propanoyl-CoA + Glyoxylate <=> L-erythro-3-Methylmalyl-CoA (R00934, EC 4.1.3.24). Catalysed by malyl-CoA/(S)-citramalyl-CoA lyase: B1812_00060, B1812_17545.
Step 10: Glyoxylate <=> L-Malyl-CoA. L-Malyl-CoA <=> Acetyl-CoA + Glyoxylate (R00473, EC 4.1.3.24). Catalysed by malyl-CoA/(S)-citramalyl-CoA lyase: B1812_00060, B1812_17545.
Step 11: L-Malyl-CoA => (S)-Malate. Reaction R10612. No gene is listed for this step.
Step 12: From the product of step 9: Propanoyl-CoA => (S)-Methylmalonyl-CoA. Reaction R01859 (B1812_15435, B1812_10815), as in step 1 of module M00741.
Step 13: (S)-Methylmalonyl-CoA => (R)-Methylmalonyl-CoA. Reaction R02765 (B1812_01100), as in step 2 of module M00741.
Step 14: (R)-Methylmalonyl-CoA => Succinyl-CoA. Reaction R00833 (B1812_09640, B1812_11465), as in step 3 of module M00741.

[Glyoxylate cycle (module M00012, partly present)]
Step 1: Acetyl-CoA + Oxaloacetate <=> Citrate. Citrate + CoA <=> Acetyl-CoA + H2O + Oxaloacetate (R00351, EC 2.3.3.1). Catalysed by citrate synthase: B1812_12670.
Step 2: Citrate <=> cis-Aconitate. Citrate <=> cis-Aconitate + H2O (R01325, EC 4.2.1.3). Catalysed by aconitate hydratase A / 2-methylisocitrate dehydratase: B1812_09145, B1812_09255.
Step 3: cis-Aconitate <=> Isocitrate. Isocitrate <=> cis-Aconitate + H2O (R01900, EC 4.2.1.3). Catalysed by aconitate hydratase A / 2-methylisocitrate dehydratase: B1812_09145, B1812_09255.
Step 4: Isocitrate => Glyoxylate. Reaction R00479. No gene is listed for this step.
Step 5: Acetyl-CoA + Glyoxylate => (S)-Malate. Reaction R00473 (B1812_00060, B1812_17545), as in step 10 of module M00373. Then: L-Malyl-CoA + H2O <=> (S)-Malate + CoA (R10612). No gene is listed for this reaction.
Step 6: (S)-Malate <=> Oxaloacetate. (S)-Malate + NAD+ <=> Oxaloacetate + NADH + H+ (R00342, EC 1.1.1.37). Catalysed by malate dehydrogenase: B1812_20510.

[Further reactions]
2-Phosphoglycolate => Glycolate. 2-Phosphoglycolate + H2O <=> Glycolate + Orthophosphate (R01334, EC 3.1.3.18). Catalysed by phosphoglycolate phosphatase: B1812_12075, B1812_13350.
Glycolate + Oxygen <=> Glyoxylate + Hydrogen peroxide (R00475, EC 1.1.3.15). Catalysed by glycolate dehydrogenase FAD-linked subunit: B1812_02130; glycolate dehydrogenase FAD-binding subunit: B1812_02125; glycolate dehydrogenase iron-sulfur subunit: B1812_02120.
Glyoxylate + L-Glutamate => 2-Oxoglutarate + Glycine. Glycine + 2-Oxoglutarate <=> Glyoxylate + L-Glutamate (R00372, EC 2.6.1.44). Catalysed by alanine-glyoxylate transaminase / serine-glyoxylate transaminase / serine-pyruvate transaminase: B1812_17505.
Glyoxylate => Glycine. L-Alanine + Glyoxylate <=> Pyruvate + Glycine (R00369, EC 2.6.1.44). Catalysed by alanine-glyoxylate transaminase / serine-glyoxylate transaminase / serine-pyruvate transaminase: B1812_17505.
Glycine => L-Serine. 5,10-Methylenetetrahydrofolate + Glycine + H2O <=> Tetrahydrofolate + L-Serine (R00945, EC 2.1.2.1). Catalysed by glycine hydroxymethyltransferase: B1812_07245, glyA (B1812_20575).
L-Serine + Glyoxylate <=> Hydroxypyruvate + Glycine (R00588, EC 2.6.1.45). Catalysed by alanine-glyoxylate transaminase / serine-glyoxylate transaminase / serine-pyruvate transaminase: B1812_17505.
Hydroxypyruvate => D-Glycerate. D-Glycerate + NAD+ <=> Hydroxypyruvate + NADH + H+ (R01388, EC 1.1.1.26, 1.1.1.29). Catalysed by glyoxylate reductase: B1812_12520; glycerate dehydrogenase: B1812_17510.
Glycine => Ammonia. Glycine + Tetrahydrofolate + NAD+ <=> 5,10-Methylenetetrahydrofolate + Ammonia + CO2 + NADH + H+ (R01221, EC 1.4.1.27). Catalysed by glycine cleavage system P protein (glycine dehydrogenase): B1812_02900; dihydrolipoyl dehydrogenase: B1812_15670, B1812_17770; glycine cleavage system T protein (aminomethyltransferase): gcvT (B1812_02910); glycine cleavage system H protein: B1812_02905.
Oxalate => Formate. Oxalate <=> Formate + CO2 (R00522, EC 4.1.1.2). Catalysed by oxalate decarboxylase: B1812_07745, B1812_21095, B1812_21100.
Formate <=> CO2. Formate + NAD+ <=> H+ + CO2 + NADH (R00519, EC 1.17.1.9). Catalysed by formate dehydrogenase: B1812_11270; formate dehydrogenase major subunit: B1812_11280, B1812_20185; formate dehydrogenase iron-sulfur subunit: B1812_20190; formate dehydrogenase subunit delta: B1812_20170, B1812_20175; formate dehydrogenase subunit gamma: B1812_20195.
(S)-Malate => L-Malyl-CoA. ATP + (S)-Malate + CoA <=> ADP + Orthophosphate + L-Malyl-CoA (R01256, EC 6.2.1.9). Catalysed by malate-CoA ligase subunit alpha: B1812_17530; malate-CoA ligase subunit beta: B1812_17525.
Glycolate => Glyoxylate. Glycolate + Acceptor <=> Glyoxylate + Reduced acceptor (R00476, EC 1.1.99.14). Catalysed by glycolate dehydrogenase FAD-linked subunit: B1812_02130; glycolate dehydrogenase FAD-binding subunit: B1812_02125; glycolate dehydrogenase iron-sulfur subunit: B1812_02120.
Glycolate <=> Glyoxylate. Glycolate + NAD+ <=> Glyoxylate + NADH + H+ (R00717, EC 1.1.1.26, 1.1.1.29). Catalysed by glyoxylate reductase: B1812_12520; glycerate dehydrogenase: B1812_17510.
L-Glutamate => L-Glutamine. ATP + L-Glutamate + Ammonia <=> ADP + Orthophosphate + L-Glutamine (R00253, EC 6.3.1.2). Catalysed by glutamine synthetase: B1812_03860.
L-Glutamine + 2-Oxoglutarate => L-Glutamate. 2 L-Glutamate + 2 Oxidized ferredoxin <=> L-Glutamine + 2-Oxoglutarate + 2 Reduced ferredoxin + 2 H+ (R00021, EC 1.4.7.1). Catalysed by glutamate synthase (ferredoxin): B1812_00470.
D-Glycerate => 2-Phospho-D-glycerate. D-Glycerate + ATP <=> 2-Phospho-D-glycerate + ADP (R08572, EC 2.7.1.165). Catalysed by glycerate 2-kinase: B1812_15895.
Acetate => Acetyl-CoA. ATP + Acetate + CoA <=> AMP + Diphosphate + Acetyl-CoA (R00235, EC 6.2.1.1). Catalysed by acetyl-CoA synthetase: B1812_11570.

[Modules complete in this genome]
Propanoyl-CoA metabolism, propanoyl-CoA => succinyl-CoA (M00741)
Glycine cleavage system (M00621)
